MapMan bin: Phytohormone action > cytokinin > biosynthesis
Species: Tarenaya hassleriana
Database: MapMan bin assignment (PLAZA 5.0)
Identifier: 11.4.1
Parent bin: Phytohormone action > cytokinin
Child terms with annotated genes: Phytohormone action > cytokinin > biosynthesis > adenylate isopentenyltransferase (7); Phytohormone action > cytokinin > biosynthesis > cytokinin phosphoribohydrolase (12)

Phytohormone action > cytokinin > biosynthesis > adenylate isopentenyltransferase (7):
THA.LOC104802229, THA.LOC104817551, THA.LOC104820104, THA.LOC104821927, THA.LOC104822228, THA.LOC104822312, THA.LOC104824559

Phytohormone action > cytokinin > biosynthesis > cytokinin phosphoribohydrolase (12):
- THA.LOC104799159
- THA.LOC104799752
- THA.LOC104806507
- THA.LOC104806891
- THA.LOC104809960
- THA.LOC104811237
- THA.LOC104816615
- THA.LOC104819666
- THA.LOC104822960
- THA.LOC104826375
- THA.LOC104826808
- THA.LOC104826905
